Pathway: Secondary bile acid biosynthesis - Celeribacter indicus
KEGG pathway cid00121
Organism: Celeribacter indicus (Prokaryotes > Bacteria > Alphaproteobacteria > Celeribacter)
The steps and any description are KEGG's general ones. This genome's genes are matched to them by orthology.
Class: Metabolism > Lipid metabolism

## Genes
- P73_4196: 7-alpha-hydroxysteroid dehydrogenase [K00076; EC 1.1.1.159]
